Pathway: Pyrimidine metabolism - Lysinibacillus macroides
KEGG pathway lmac00240
Organism: Lysinibacillus macroides (Prokaryotes > Bacteria > Bacilli > Lysinibacillus)
The steps and any description are KEGG's general ones. This genome's genes are matched to them by orthology.
Class: Metabolism > Nucleotide metabolism

Pyrimidine degradation, uracil => beta-alanine, thymine => 3-aminoisobutanoate (module M00046, complete in this genome)
1) Uracil <=> 5,6-Dihydrouracil. 5,6-Dihydrouracil + NAD+ <=> Uracil + NADH + H+ (R00977, EC 1.3.1.1). Catalysed by dihydropyrimidine dehydrogenase (NAD+) subunit PreT: I6G82_10780; dihydropyrimidine dehydrogenase (NAD+) subunit PreA: preA (I6G82_10775).
2) 5,6-Dihydrouracil <=> 3-Ureidopropionate. 5,6-Dihydrouracil + H2O <=> 3-Ureidopropionate (R02269, EC 3.5.2.2). Catalysed by dihydropyrimidinase: hydA (I6G82_10785).
3) 3-Ureidopropionate => beta-Alanine. 3-Ureidopropionate + H2O <=> beta-Alanine + CO2 + Ammonia (R00905, EC 3.5.1.6). Catalysed by beta-ureidopropionase / N-carbamoyl-L-amino-acid hydrolase: I6G82_10790, I6G82_16335, I6G82_20735.
4) New starting compound: Thymine <=> (R)-5,6-Dihydrothymine. (R)-5,6-Dihydrothymine + NAD+ <=> Thymine + NADH + H+ (R11026, EC 1.3.1.1). Catalysed by dihydropyrimidine dehydrogenase (NAD+) subunit PreT: I6G82_10780; dihydropyrimidine dehydrogenase (NAD+) subunit PreA: preA.
5) (R)-5,6-Dihydrothymine <=> (R)-3-Ureidoisobutyrate. (R)-5,6-Dihydrothymine + H2O <=> (R)-3-Ureidoisobutyrate (R03055, EC 3.5.2.2). Catalysed by dihydropyrimidinase: hydA.
6) (R)-3-Ureidoisobutyrate => (R)-3-Amino-2-methylpropanoate. (R)-3-Ureidoisobutyrate + H2O <=> (R)-3-Amino-2-methylpropanoate + CO2 + Ammonia (R04666, EC 3.5.1.6). Catalysed by beta-ureidopropionase / N-carbamoyl-L-amino-acid hydrolase: I6G82_10790, I6G82_16335, I6G82_20735.

Pyrimidine ribonucleotide biosynthesis, UMP => UDP/UTP,CDP/CTP (module M00052, complete in this genome)
1) UMP <=> UDP. ATP + UMP <=> ADP + UDP (R00158, EC 2.7.4.22). Catalysed by uridylate kinase: I6G82_13185.
2) UDP <=> UTP. ATP + UDP <=> ADP + UTP (R00156, EC 2.7.4.6). Catalysed by nucleoside-diphosphate kinase: ndk (I6G82_11100).
3) UTP => CTP. ATP + UTP + Ammonia <=> ADP + Orthophosphate + CTP (R00571, EC 6.3.4.2). Catalysed by CTP synthase: I6G82_15715. Alternatively: ATP + UTP + L-Glutamine + H2O <=> ADP + Orthophosphate + CTP + L-Glutamate (R00573, EC 6.3.4.2). Catalysed by CTP synthase: I6G82_15715.
4) CTP <=> CDP. ATP + CDP <=> ADP + CTP (R00570, EC 2.7.4.6). Catalysed by nucleoside-diphosphate kinase: ndk.

Deoxyribonucleotide biosynthesis, ADP/GDP/CDP/UDP => dATP/dGTP/dCTP/dUTP (module M00053, complete in this genome)
1) ADP => dADP. dADP + Thioredoxin disulfide + H2O <=> Thioredoxin + ADP (R02017, EC 1.17.4.1). Catalysed by ribonucleoside-diphosphate reductase alpha chain: I6G82_08845; ribonucleoside-diphosphate reductase beta chain: I6G82_08840.
2) dADP => dATP. ATP + dADP <=> ADP + dATP (R01137, EC 2.7.4.6). Catalysed by nucleoside-diphosphate kinase: ndk.
3) New starting compound: GDP => dGDP. dGDP + Thioredoxin disulfide + H2O <=> GDP + Thioredoxin (R02019, EC 1.17.4.1). Catalysed by ribonucleoside-diphosphate reductase alpha chain: I6G82_08845; ribonucleoside-diphosphate reductase beta chain: I6G82_08840.
4) dGDP => dGTP. ATP + dGDP <=> ADP + dGTP (R01857, EC 2.7.4.6). Catalysed by nucleoside-diphosphate kinase: ndk.
5) New starting compound: CDP => dCDP. dCDP + Thioredoxin disulfide + H2O <=> Thioredoxin + CDP (R02024, EC 1.17.4.1). Catalysed by ribonucleoside-diphosphate reductase alpha chain: I6G82_08845; ribonucleoside-diphosphate reductase beta chain: I6G82_08840.
6) dCDP <=> dCTP. ATP + dCDP <=> ADP + dCTP (R02326, EC 2.7.4.6). Catalysed by nucleoside-diphosphate kinase: ndk.
7) New starting compound: UDP => dUDP. dUDP + Thioredoxin disulfide + H2O <=> Thioredoxin + UDP (R02018, EC 1.17.4.1). Catalysed by ribonucleoside-diphosphate reductase alpha chain: I6G82_08845; ribonucleoside-diphosphate reductase beta chain: I6G82_08840.
8) dUDP <=> dUTP. ATP + dUDP <=> ADP + dUTP (R02331, EC 2.7.4.6). Catalysed by nucleoside-diphosphate kinase: ndk.

De novo pyrimidine biosynthesis, glutamine (+ PRPP) => UMP (module M00051, partly present)
1) L-Glutamine => Carbamoyl phosphate. 2 ATP + L-Glutamine + HCO3- + H2O <=> 2 ADP + Orthophosphate + L-Glutamate + Carbamoyl phosphate (R00575, EC 6.3.5.5). Catalysed by carbamoyl-phosphate synthase large subunit: carB (I6G82_13720), I6G82_15305; carbamoyl-phosphate synthase small subunit: carA (I6G82_13725).
2) Carbamoyl phosphate => N-Carbamoyl-L-aspartate. Carbamoyl phosphate + L-Aspartate <=> Orthophosphate + N-Carbamoyl-L-aspartate (R01397, EC 2.1.3.2). Catalysed by aspartate carbamoyltransferase catalytic subunit: I6G82_13735.
3) N-Carbamoyl-L-aspartate <=> (S)-Dihydroorotate. (S)-Dihydroorotate + H2O <=> N-Carbamoyl-L-aspartate (R01993, EC 3.5.2.3). Catalysed by dihydroorotase: I6G82_13730.
4) (S)-Dihydroorotate <=> Orotate. (S)-Dihydroorotate + NAD+ <=> Orotate + H+ + NADH (R01869, EC 1.3.1.14). Catalysed by dihydroorotate dehydrogenase electron transfer subunit: I6G82_13715; dihydroorotate dehydrogenase (NAD+) catalytic subunit: I6G82_13710.
5) Orotate + 5-Phospho-alpha-D-ribose 1-diphosphate <=> Orotidine 5'-phosphate. Orotidine 5'-phosphate + Diphosphate <=> Orotate + 5-Phospho-alpha-D-ribose 1-diphosphate (R01870, EC 2.4.2.10). Catalysed by orotate phosphoribosyltransferase: I6G82_13700.
6) Orotidine 5'-phosphate => UMP. Orotidine 5'-phosphate <=> UMP + CO2 (R00965, EC 4.1.1.23). Catalysed by orotidine-5'-phosphate decarboxylase: pyrF (I6G82_13705).

Pyrimidine deoxyribonucleotide biosynthesis, UDP => dTTP (module M00938, partly present)
1) UDP => dUDP. Reaction R02018 (I6G82_08845, I6G82_08840), as in step 7 of module M00053.
2) dUDP <=> dUTP. Reaction R02331 (ndk), as in step 8 of module M00053.
3) dUTP => dUMP. Reaction R02100. No gene is listed for this step.
4) dUMP => dTMP. dUMP + 5,10-Methylenetetrahydrofolate <=> Dihydrofolate + dTMP (R02101, EC 2.1.1.45). Catalysed by thymidylate synthase: I6G82_07150.
5) dTMP => dTDP. ATP + dTMP <=> ADP + dTDP (R02094, EC 2.7.4.9). Catalysed by dTMP kinase: I6G82_18500.
6) dTDP <=> dTTP. ATP + dTDP <=> ADP + dTTP (R02093, EC 2.7.4.6). Catalysed by nucleoside-diphosphate kinase: ndk.

Further reactions
  Uracil => UMP. UMP + Diphosphate <=> Uracil + 5-Phospho-alpha-D-ribose 1-diphosphate (R00966, EC 2.4.2.9). Catalysed by uracil phosphoribosyltransferase: upp (I6G82_15580); pyrimidine operon attenuation protein / uracil phosphoribosyltransferase: pyrR (I6G82_13745).
  Uridine => UMP. ATP + Uridine <=> ADP + UMP (R00964, EC 2.7.1.48). Catalysed by uridine kinase: udk (I6G82_04260), I6G82_20905.
  Uracil <=> Pseudouridine 5'-phosphate. Uracil + D-Ribose 5-phosphate <=> Pseudouridine 5'-phosphate + H2O (R01055, EC 4.2.1.70). Catalysed by pseudouridylate synthase: I6G82_04080.
  Uridine => UMP. UTP + Uridine <=> UDP + UMP (R00967). Catalysed by uridine kinase: udk, I6G82_20905.
  Uridine => UMP. GTP + Uridine <=> GDP + UMP (R00968, EC 2.7.1.48). Catalysed by uridine kinase: udk, I6G82_20905.
  Uridine => UMP. ITP + Uridine <=> IDP + UMP (R00970). Catalysed by uridine kinase: udk, I6G82_20905.
  Uridine <=> Uracil. Uridine + Orthophosphate <=> Uracil + alpha-D-Ribose 1-phosphate (R01876, EC 2.4.2.2). Catalysed by pyrimidine-nucleoside phosphorylase: I6G82_12230.
  Uridine => UMP. dGTP + Uridine <=> dGDP + UMP (R01880). Catalysed by uridine kinase: udk, I6G82_20905.
  Uridine => UMP. dTTP + Uridine <=> dTDP + UMP (R02097). Catalysed by uridine kinase: udk, I6G82_20905.
  Uridine => UMP. dCTP + Uridine <=> dCDP + UMP (R02327). Catalysed by uridine kinase: udk, I6G82_20905.
  Uridine => UMP. dUTP + Uridine <=> dUDP + UMP (R02332). Catalysed by uridine kinase: udk, I6G82_20905.
  dUMP => dUDP. ATP + dUMP <=> ADP + dUDP (R02098, EC 2.7.4.9). Catalysed by dTMP kinase: I6G82_18500.
  Deoxyuridine => dUMP. ATP + Deoxyuridine <=> ADP + dUMP (R02099, EC 2.7.1.21). Catalysed by thymidine kinase: I6G82_15635.
  Deoxyuridine <=> Uracil. Deoxyuridine + Orthophosphate <=> Uracil + 2-Deoxy-D-ribose 1-phosphate (R02484, EC 2.4.2.2). Catalysed by pyrimidine-nucleoside phosphorylase: I6G82_12230.
  Thymidine => dTMP. ATP + Thymidine <=> ADP + dTMP (R01567, EC 2.7.1.21). Catalysed by thymidine kinase: I6G82_15635.
  Thymidine <=> Thymine + 2-Deoxy-D-ribose 1-phosphate. Thymidine + Orthophosphate <=> Thymine + 2-Deoxy-D-ribose 1-phosphate (R01570, EC 2.4.2.2). Catalysed by pyrimidine-nucleoside phosphorylase: I6G82_12230.
  dTTP => dTMP. dTTP + H2O <=> dTMP + Diphosphate (R11323, EC 3.6.1.-). Catalysed by nucleoside triphosphate pyrophosphatase: maf (I6G82_03845).
  UTP => UMP. UTP + H2O <=> UMP + Diphosphate (R00662, EC 3.6.1.-). Catalysed by nucleoside triphosphate pyrophosphatase: maf.
  CTP => CMP. CTP + H2O <=> CMP + Diphosphate (R00515, EC 3.6.1.-). Catalysed by nucleoside triphosphate pyrophosphatase: maf.
  Cytosine <=> Cytidine. Cytidine + Orthophosphate <=> Cytosine + alpha-D-Ribose 1-phosphate (R02296, EC 2.4.2.2). Catalysed by pyrimidine-nucleoside phosphorylase: I6G82_12230.
  Cytidine => CMP. ATP + Cytidine <=> ADP + CMP (R00513, EC 2.7.1.48). Catalysed by uridine kinase: udk, I6G82_20905.
  Cytidine => CMP. UTP + Cytidine <=> UDP + CMP (R00516). Catalysed by uridine kinase: udk, I6G82_20905.
  CMP <=> CDP. ATP + CMP <=> ADP + CDP (R00512, EC 2.7.4.25). Catalysed by CMP/dCMP kinase: I6G82_11225.
  dCMP => dUMP. dCMP + H2O <=> dUMP + Ammonia (R01663, EC 3.5.4.12). Catalysed by dCMP deaminase: I6G82_04345.
  Deoxycytidine => dCMP. ATP + Deoxycytidine <=> ADP + dCMP (R01666, EC 2.7.1.74). Catalysed by deoxyadenosine/deoxycytidine kinase: I6G82_18665.
  dCMP <=> dCDP. ATP + dCMP <=> ADP + dCDP (R01665, EC 2.7.4.25). Catalysed by CMP/dCMP kinase: I6G82_11225.
  2'-Deoxy-5-hydroxymethylcytidine-5'-diphosphate => 2'-Deoxy-5-hydroxymethylcytidine-5'-triphosphate. 2'-Deoxy-5-hydroxymethylcytidine-5'-diphosphate + ATP <=> 2'-Deoxy-5-hydroxymethylcytidine-5'-triphosphate + ADP (R00139, EC 2.7.4.6). Catalysed by nucleoside-diphosphate kinase: ndk.
  Deoxycytidine => Deoxyuridine. Deoxycytidine + H2O <=> Deoxyuridine + Ammonia (R02485, EC 3.5.4.5). Catalysed by cytidine deaminase: I6G82_04615.
  dCTP => dUTP. dCTP + H2O <=> dUTP + Ammonia (R02325, EC 3.5.4.13). Catalysed by dCTP deaminase: dcd (I6G82_11705).
  Cytidine => CMP. GTP + Cytidine <=> GDP + CMP (R00517, EC 2.7.1.48). Catalysed by uridine kinase: udk, I6G82_20905.
  Cytidine => CMP. dATP + Cytidine <=> dADP + CMP (R01548). Catalysed by uridine kinase: udk, I6G82_20905.
  Cytidine => Uridine. Cytidine + H2O <=> Uridine + Ammonia (R01878, EC 3.5.4.5). Catalysed by cytidine deaminase: I6G82_04615.
  Cytidine => CMP. dGTP + Cytidine <=> dGDP + CMP (R02091). Catalysed by uridine kinase: udk, I6G82_20905.
  Cytidine => CMP. dCTP + Cytidine <=> dCDP + CMP (R02371). Catalysed by uridine kinase: udk, I6G82_20905.
  Cytidine => CMP. dUTP + Cytidine <=> dUDP + CMP (R02372). Catalysed by uridine kinase: udk, I6G82_20905.
  2',3'-Cyclic UMP => 3'-UMP. 2',3'-Cyclic UMP + H2O <=> 3'-UMP (R03538, EC 3.1.4.16). Catalysed by 2',3'-cyclic-nucleotide 2'-phosphodiesterase / 3'-nucleotidase: I6G82_00840, I6G82_21530; 2',3'-cyclic-nucleotide 2'-phosphodiesterase: I6G82_12945.
  3'-UMP => Uridine. 3'-UMP + H2O <=> Uridine + Orthophosphate (R01877, EC 3.1.3.6). Catalysed by 2',3'-cyclic-nucleotide 2'-phosphodiesterase / 3'-nucleotidase: I6G82_00840, I6G82_21530.
  2',3'-Cyclic CMP => 3'-CMP. 2',3'-Cyclic CMP + H2O <=> 3'-CMP (R03929, EC 3.1.4.16). Catalysed by 2',3'-cyclic-nucleotide 2'-phosphodiesterase / 3'-nucleotidase: I6G82_00840, I6G82_21530; 2',3'-cyclic-nucleotide 2'-phosphodiesterase: I6G82_12945.
  3'-CMP => Cytidine. 3'-CMP + H2O <=> Cytidine + Orthophosphate (R02370, EC 3.1.3.6). Catalysed by 2',3'-cyclic-nucleotide 2'-phosphodiesterase / 3'-nucleotidase: I6G82_00840, I6G82_21530.

Modules complete in this genome
  Pyrimidine degradation, uracil => beta-alanine, thymine => 3-aminoisobutanoate (M00046)
  Pyrimidine ribonucleotide biosynthesis, UMP => UDP/UTP,CDP/CTP (M00052)
  Deoxyribonucleotide biosynthesis, ADP/GDP/CDP/UDP => dATP/dGTP/dCTP/dUTP (M00053)
